# Methane metabolism - Aneurinibacillus sp. XH2
KEGG pathway anx00680
Organism: Aneurinibacillus sp. XH2 (Prokaryotes > Bacteria > Bacilli > Aneurinibacillus)
Genes are placed on KEGG's reference pathway by orthology. The organism may not use every step.
Class: Metabolism > Energy metabolism

Methane is metabolized principally by methanotrophs and methanogens in the global carbon cycle. Methanotrophs consume methane as the only source of carbon, while methanogens produce methane as a metabolic byproduct. Methylotrophs, which are microorganisms that can obtain energy for growth by oxidizing one-carbon compounds, such as methanol and methane, are situated between methanotrophs and methanogens. Methanogens can obtain energy for growth by converting a limited number of substrates to methane under anaerobic conditions. Three types of methanogenic pathways are known: CO2 to methane, methanol to methane, and acetate to methane. Methanogens use 2-mercaptoethanesulfonate (CoM; coenzyme M) as the terminal methyl carrier in methanogenesis and have four enzymes for CoM biosynthesis. Coenzyme B-Coenzyme M heterodisulfide reductase (Hdr), requiring for the final reaction steps of methanogenic pathway, is divided into two types: cytoplasmic HdrABC in most methanogens and membrane-bound HdrED in Methanosarcina species. In methanotrophs and methyltrophs methane is oxidized to form formaldehyde, which is at the diverging point for further oxidation to CO2 for energy source and assimilation for biosynthesis. There are three pathways that convert formaldehyde to C2 or C3 compounds: serine pathway, ribulose monophosphate pathway, and xylulose monophosphate pathway. The first two pathways are found in prokaryotes and the third is found in yeast. As a special case of methylotrophs, various amines can be used as carbon sources in trimethylamine metabolism.

## Coenzyme M biosynthesis (module M00358, partly present)
Step 1: Phosphoenolpyruvate => (2R)-O-Phospho-3-sulfolactate. (2R)-O-Phospho-3-sulfolactate <=> Sulfite + Phosphoenolpyruvate (R07476, EC 4.4.1.19). Catalysed by phosphosulfolactate synthase: ACH33_09010.
Step 2: (2R)-O-Phospho-3-sulfolactate => (2R)-3-Sulfolactate. (2R)-O-Phospho-3-sulfolactate + H2O <=> (2R)-3-Sulfolactate + Orthophosphate (R05789, EC 3.1.3.71). Catalysed by 2-phosphosulfolactate phosphatase: ACH33_09025, ACH33_05005.
Step 3: (2R)-3-Sulfolactate => 3-Sulfopyruvate. (2R)-3-Sulfolactate + NAD+ <=> 3-Sulfopyruvate + NADH + H+ (R07136, EC 1.1.1.37). Catalysed by malate dehydrogenase: ACH33_14725.
Step 4: 3-Sulfopyruvate => Sulfoacetaldehyde. Reaction R05774. No gene is listed for this step.
Step 5: Sulfoacetaldehyde => Coenzyme M. Reaction R09153. No gene is listed for this step.

## Serine biosynthesis, glycerate-3P => serine (module M00020, partly present)
Step 1: 3-Phospho-D-glycerate => 3-Phosphonooxypyruvate. 3-Phospho-D-glycerate + NAD+ <=> 3-Phosphonooxypyruvate + NADH + H+ (R01513, EC 1.1.1.95). Catalysed by D-3-phosphoglycerate dehydrogenase / 2-oxoglutarate reductase: ACH33_12640.
Step 2: 3-Phosphonooxypyruvate => O-Phospho-L-serine. O-Phospho-L-serine + 2-Oxoglutarate <=> 3-Phosphonooxypyruvate + L-Glutamate (R04173, EC 2.6.1.52). Catalysed by phosphoserine aminotransferase: ACH33_09520.
Step 3: O-Phospho-L-serine => L-Serine. Reaction R00582. No gene is listed for this step.

## Formaldehyde assimilation, ribulose monophosphate pathway (module M00345, partly present)
Step 1: D-Ribulose 5-phosphate + Formaldehyde => D-arabino-Hex-3-ulose 6-phosphate. Reaction R05338. No gene is listed for this step.
Step 2: D-arabino-Hex-3-ulose 6-phosphate => D-Fructose 6-phosphate. Reaction R05339. No gene is listed for this step.
Step 3: D-Fructose 6-phosphate => D-Fructose 1,6-bisphosphate. ATP + D-Fructose 6-phosphate <=> ADP + D-Fructose 1,6-bisphosphate (R00756, EC 2.7.1.11). Catalysed by 6-phosphofructokinase 1: ACH33_13315.
Step 4: D-Fructose 1,6-bisphosphate <=> D-Glyceraldehyde 3-phosphate. D-Fructose 1,6-bisphosphate <=> Glycerone phosphate + D-Glyceraldehyde 3-phosphate (R01068, EC 4.1.2.13). Catalysed by fructose-bisphosphate aldolase, class II: ACH33_01330.

## Further reactions
Glycine => L-Serine. 5,10-Methylenetetrahydrofolate + Glycine + H2O <=> Tetrahydrofolate + L-Serine (R00945, EC 2.1.2.1). Catalysed by glycine hydroxymethyltransferase: ACH33_01445, ACH33_11260.
L-Serine => Hydroxypyruvate. L-Serine + Glyoxylate <=> Hydroxypyruvate + Glycine (R00588, EC 2.6.1.45). Catalysed by alanine-glyoxylate transaminase / serine-glyoxylate transaminase / serine-pyruvate transaminase: ACH33_11190.
2-Phospho-D-glycerate <=> Phosphoenolpyruvate. 2-Phospho-D-glycerate <=> Phosphoenolpyruvate + H2O (R00658, EC 4.2.1.11). Catalysed by enolase 1/2/3: eno (ACH33_02400).
Oxaloacetate => (S)-Malate. (S)-Malate + NAD+ <=> Oxaloacetate + NADH + H+ (R00342, EC 1.1.1.37). Catalysed by malate dehydrogenase: ACH33_14725.
Acetate <=> Acetyl-CoA. ATP + Acetate + CoA <=> AMP + Diphosphate + Acetyl-CoA (R00235, EC 6.2.1.1). Catalysed by acetyl-CoA synthetase: ACH33_13805, ACH33_13480, ACH33_05930.
D-Fructose 1,6-bisphosphate => D-Fructose 6-phosphate. D-Fructose 1,6-bisphosphate + H2O <=> D-Fructose 6-phosphate + Orthophosphate (R00762, EC 3.1.3.11). Catalysed by fructose-1,6-bisphosphatase II: glpX (ACH33_01345).
L-Serine => 5,10-Methylenetetrahydromethanopterin. L-Serine + 5,6,7,8-Tetrahydromethanopterin <=> 5,10-Methylenetetrahydromethanopterin + Glycine + H2O (R09099, EC 2.1.2.1). Catalysed by glycine hydroxymethyltransferase: ACH33_01445, ACH33_11260.
2-Phospho-D-glycerate <=> 3-Phospho-D-glycerate (R01518, EC 5.4.2.12). Catalysed by 2,3-bisphosphoglycerate-independent phosphoglycerate mutase: ACH33_02395.
Formate => CO2. Formate + NAD+ <=> H+ + CO2 + NADH (R00519, EC 1.17.1.9). Catalysed by formate dehydrogenase major subunit: ACH33_17120.
Methylamine => Formaldehyde. Methylamine + H2O + 2 Amicyanin <=> Formaldehyde + Ammonia + 2 Reduced amicyanin + 2 H+ (R00606, EC 1.4.9.1). Catalysed by quinohemoprotein amine dehydrogenase: ACH33_09155.
